# Cell wall organisation > hemicellulose > xylan > modification and degradation > O-acetyltransferase (RWA)

Organism: Lotus japonicus
Source: MapMan bin assignment (PLAZA 5.0)

Genes assigned to this bin (3):
- Lj4g0001919
- Lj4g0005725
- Lj4g0024348

Identifier: 21.2.2.2.1
Parent bin: Cell wall organisation > hemicellulose > xylan > modification and degradation
